Organism: Ananas comosus
Source: MapMan bin assignment (PLAZA 5.0)

Genes assigned to this bin (4):
LOC109710995, LOC109713649, LOC109715107, LOC109707010

MapMan bin: Vesicle trafficking > post-Golgi trafficking > vesicle tethering > RAB-GTPase activities > C-class RAB GTPase
Identifier: 22.3.4.1.3
Parent bin: Vesicle trafficking > post-Golgi trafficking > vesicle tethering > RAB-GTPase activities
